MapMan bin: cell > motility > eukaryotes > axonemal dyneins > outer arm 
Species: Physcomitrium patens
Database: MapMan bin assignment (MapMan 3, cosmoss V1.6)
Identifier: 31.6.1.4.1
Parent bin: cell > motility > eukaryotes > axonemal dyneins

Genes assigned to this bin (23):
Pp1s117_54V6.1 Pp1s120_132V6.1 Pp1s130_271V6.1 Pp1s13_215V6.1 Pp1s214_25V6.1 Pp1s222_84V6.1 Pp1s292_16V6.1 Pp1s344_26V6.1 Pp1s344_26V6.2 Pp1s344_26V6.3 Pp1s344_26V6.5 Pp1s42_115V6.1 Pp1s4_436V6.1 Pp1s4_436V6.2 Pp1s91_54V6.2 Pp1s91_54V6.3 Pp1s92_55V6.1 Pp1s92_55V6.2 Pp1s92_55V6.3 Pp1s92_58V6.1 Pp1s9_164V6.1 Pp1s9_164V6.2 Pp1s9_164V6.3
